Ubiquinone biosynthesis in Lophium mytilinum

Class: Cofactor biosynthesis. Proteins placed by automatic annotation (unreviewed entries).

Member: 2-methoxy-6-polyprenyl-1,4-benzoquinol methylase (EC 2.1.1.201). Genes: COQ5 (BU16DRAFT_511017, A0A6A6QQ28)
  a 2-methoxy-6-(all-trans-polyprenyl)benzene-1,4-diol + S-adenosyl-L-methionine = a 5-methoxy-2-methyl-3-(all-trans-polyprenyl)benzene-1,4-diol + S-adenosyl-L-homocysteine + H(+) [RHEA:28286]
Member: 3-demethylubiquinol 3-O-methyltransferase (EC 2.1.1.64); polyprenyldihydroxybenzoate methyltransferase (EC 2.1.1.114). Genes: COQ3 (BU16DRAFT_520633, A0A6A6QA32)
  a 3-demethylubiquinol + S-adenosyl-L-methionine = a ubiquinol + S-adenosyl-L-homocysteine + H(+) [RHEA:44380]
  a 3-demethylubiquinone + S-adenosyl-L-methionine = a ubiquinone + S-adenosyl-L-homocysteine [RHEA:81215]
  a 3,4-dihydroxy-5-(all-trans-polyprenyl)benzoate + S-adenosyl-L-methionine = a 4-hydroxy-3-methoxy-5-(all-trans-polyprenyl)benzoate + S-adenosyl-L-homocysteine + H(+) [RHEA:44452]
Member: 4-hydroxybenzoate polyprenyltransferase (EC 2.5.1.39). Genes: BU16DRAFT_552673 (A0A6A6QHE8)
  an all-trans-polyprenyl diphosphate + 4-hydroxybenzoate = a 4-hydroxy-3-(all-trans-polyprenyl)benzoate + diphosphate [RHEA:44504]
Member: 3-demethoxyubiquinol 3-hydroxylase (EC 1.14.99.60). Genes: COQ7 (BU16DRAFT_528518, A0A6A6QM84)
  a 5-methoxy-2-methyl-3-(all-trans-polyprenyl)benzene-1,4-diol + AH2 + O2 = a 3-demethylubiquinol + A + H2O [RHEA:50908]
Member: 4-hydroxy-3-polyprenylbenzoate 5-hydroxylase (EC 1.14.15.45); 2-methoxy-6-polyprenylphenol 4-hydroxylase (EC 1.14.15.46). Genes: COQ6 (BU16DRAFT_455543, A0A6A6R1W6)
  a 4-hydroxy-3-(all-trans-polyprenyl)benzoate + 2 reduced [2Fe-2S]-[ferredoxin] + O2 + 2 H(+) = a 3,4-dihydroxy-5-(all-trans-polyprenyl)benzoate + 2 oxidized [2Fe-2S]-[ferredoxin] + H2O [RHEA:81195]
  a 2-methoxy-6-(all-trans-polyprenyl)phenol + 2 reduced [2Fe-2S]-[ferredoxin] + O2 + 2 H(+) = a 2-methoxy-6-(all-trans-polyprenyl)benzene-1,4-diol + 2 oxidized [2Fe-2S]-[ferredoxin] + H2O [RHEA:81183]
Other members. Genes: BU16DRAFT_392128 (A0A6A6QTN0)
